(R)-mevalonate biosynthesis in Cebus imitator

Class: Metabolic intermediate biosynthesis. Proteins placed by automatic annotation (unreviewed entries).

Sub-pathway: (R)-mevalonate from acetyl-CoA
Step 2 of 3: hydroxymethylglutaryl-CoA synthase (EC 2.3.3.10). Genes: ENSCCAG00000005583.1 (A0A2K5PBB9), HMGCS2 (A0A2K5RQZ8)
  acetoacetyl-CoA + acetyl-CoA + H2O = (3S)-3-hydroxy-3-methylglutaryl-CoA + CoA + H(+) [RHEA:10188]
Step 3 of 3: hydroxymethylglutaryl-CoA reductase (NADPH) (EC 1.1.1.34). Genes: HMGCR (A0A2K5Q4M3)
  (R)-mevalonate + 2 NADP(+) + CoA = (3S)-3-hydroxy-3-methylglutaryl-CoA + 2 NADPH + 2 H(+) [RHEA:15989]
